Nucleotide metabolism > pyrimidines > de novo biosynthesis
Oryza sativa Kitaake, MapMan bin assignment (PLAZA 5.0)

Identifier: 6.2.1
Parent bin: Nucleotide metabolism > pyrimidines
Child terms with annotated genes: Nucleotide metabolism > pyrimidines > de novo biosynthesis > carbamoyl phosphate synthetase heterodimer (2); Nucleotide metabolism > pyrimidines > de novo biosynthesis > aspartate transcarbamoylase (1); Nucleotide metabolism > pyrimidines > de novo biosynthesis > dihydroorotase (1); Nucleotide metabolism > pyrimidines > de novo biosynthesis > dihydroorotate dehydrogenase (1); Nucleotide metabolism > pyrimidines > de novo biosynthesis > UMP synthase (2); Nucleotide metabolism > pyrimidines > de novo biosynthesis > CTP synthetase (6)

Nucleotide metabolism > pyrimidines > de novo biosynthesis > carbamoyl phosphate synthetase heterodimer (2):
OsKitaake01g214200, OsKitaake02g304100

Nucleotide metabolism > pyrimidines > de novo biosynthesis > aspartate transcarbamoylase (1):
OsKitaake08g084900

Nucleotide metabolism > pyrimidines > de novo biosynthesis > dihydroorotase (1):
OsKitaake01g323200

Nucleotide metabolism > pyrimidines > de novo biosynthesis > dihydroorotate dehydrogenase (1):
- OsKitaake04g308100

Nucleotide metabolism > pyrimidines > de novo biosynthesis > UMP synthase (2):
OsKitaake01g473700 OsKitaake01g473800

Nucleotide metabolism > pyrimidines > de novo biosynthesis > CTP synthetase (6):
OsKitaake12g174800 OsKitaake05g268600 OsKitaake01g264700 OsKitaake05g269400 OsKitaake01g243500 OsKitaake05g271300
